Pathway: Non-homologous end-joining - Paenibacillus tritici
KEGG pathway ptri03450
Organism: Paenibacillus tritici (Prokaryotes > Bacteria > Bacilli > Paenibacillus)
Derived from the reference map by orthology, which does not show that the pathway is active here.
Class: Genetic Information Processing > Replication and repair

Genes:
  KDC22_05195: Ku protein [K10979]
  KDC22_16920: Ku protein [K10979]
  ligD (KDC22_05185): non-homologous end-joining DNA ligase [K01971; EC 6.5.1.1]
  KDC22_05190: DNA ligase [K01971; EC 6.5.1.1]
